CTP biosynthesis via de novo pathway in Chlorella variabilis

Class: Pyrimidine metabolism. Proteins placed by automatic annotation (unreviewed entries).

Sub-pathway: UDP from UMP (UMPK route)
Step 1 of 1: UMP kinase (EC 2.7.4.22). Genes: CHLNCDRAFT_141978 (E1Z7G2)
  UMP + ATP = UDP + ADP [RHEA:24400]

Sub-pathway: CTP from UDP
Step 2 of 2: CTP synthase (glutamine hydrolyzing) (EC 6.3.4.2). Genes: CHLNCDRAFT_139286 (E1ZPY4)
  UTP + L-glutamine + ATP + H2O = CTP + L-glutamate + ADP + phosphate + 2 H(+) [RHEA:26426]
